A KEGG organism pathway
Organism: Microcystis ichthyoblabe (Prokaryotes > Bacteria > Cyanobacteriota > Microcystis)
The steps and any description are KEGG's general ones. This genome's genes are matched to them by orthology.
Only part of this genome's gene assignments is listed here.

## Reactions
* Sulfate => Adenylyl sulfate. ATP + Sulfate <=> Diphosphate + Adenylyl sulfate (R00529, EC 2.7.7.4). Catalysed by sulfate adenylyltransferase: sat (ACQY1Y_08450).
* (2S,4S)-4-Hydroxy-2,3,4,5-tetrahydrodipicolinate => 2,3,4,5-Tetrahydrodipicolinate. 2,3,4,5-Tetrahydrodipicolinate + NAD+ + H2O <=> (2S,4S)-4-Hydroxy-2,3,4,5-tetrahydrodipicolinate + NADH + H+ (R04198, EC 1.17.1.8). Catalysed by 4-hydroxy-tetrahydrodipicolinate reductase: dapB (ACQY1Y_22620).
* (2S,4S)-4-Hydroxy-2,3,4,5-tetrahydrodipicolinate => 2,3,4,5-Tetrahydrodipicolinate. 2,3,4,5-Tetrahydrodipicolinate + NADP+ + H2O <=> (2S,4S)-4-Hydroxy-2,3,4,5-tetrahydrodipicolinate + NADPH + H+ (R04199, EC 1.17.1.8). Catalysed by 4-hydroxy-tetrahydrodipicolinate reductase: dapB.

Name of this pathway: Monobactam biosynthesis - Microcystis ichthyoblabe
KEGG pathway micd00261
Class: Metabolism > Biosynthesis of other secondary metabolites

Monobactams are beta-lactam antibiotics containing a monocyclic beta-lactam nucleus, which is structurally different from penicillin and cephalosporin core structures with another fused ring. This diagram shows biosynthesis of nocardicin A, a naturally occurring monobactam, via the pentapeptide formed by condensation of L-4-hydroxyphenylglycine (L-pHPG), L-arginine and L-serine. Other naturally occurring monobactams are also shown but the biosynthetic pathway is not yet fully characterized. Sulfazecin and other 3-aminomonobactamic acid derivatives are derived from serine or threonine, and tabtoxinine-beta-lactam is a phytotoxin. Aztreonam, a synthetic monobactam originally isolated as SQ 26,180 from Chromobacterium violaceum, is the first clinically used monobactam.
